One subsystem of EMBL GEMs Demequina aurantiaca NBRC 106265, a genome-scale metabolic model of Demequina aurantiaca NBRC 106265: 69 reactions and 58 genes.
The model file names no subsystems; reactions are grouped by the subsystem or pathway that their identifiers have in BiGG, VMH, KEGG or MetaCyc, so a group may be only a fragment of its pathway.

1. S-Propane-1,2-diol facilitated transport
   (S)-Propane-1,2-diol [extracellular space] <=> (S)-Propane-1,2-diol [cytosol]

2. 2hh24dd hydratase
   H2O + 2-Hydroxyhepta-2-4-dienedioate => 2,4-Dihydroxyhept-2-enedioate  (cytosol)

3. 2,4-dihydroxyhept-2-ene-1,7-dioic acid aldolase, EC 4.1.2.52
   2,4-Dihydroxyhept-2-enedioate => Pyruvate + Succinic semialdehyde  (cytosol)

4. 2-dehydro-3-deoxy-6-phosphogalactonate aldolase, EC 4.1.2.55
   2-Dehydro-3-deoxy-D-galactonate 6-phosphate <=> Glyceraldehyde 3-phosphate + Pyruvate  (cytosol)

5. Tagatose-bisphosphate aldolase, EC 4.1.2.40
   D-Tagatose 1,6-biphosphate <=> Dihydroxyacetone phosphate + Glyceraldehyde 3-phosphate  (cytosol)
   Genes: WP_084626523.1

6. Glycerol-3-phosphate dehydrogenase (NADP), EC 1.1.1.94
   Glycerol 3-phosphate + NADP+ <=> Dihydroxyacetone phosphate + H+ + NADPH  (cytosol)
   Genes: WP_061965107.1

7. Rhamnulose-1-phosphate aldolase, EC 4.1.2.19
   L-Rhamnulose 1-phosphate <=> Dihydroxyacetone phosphate + L-Lactaldehyde  (cytosol)

8. Lactaldehyde dehydrogenase, EC 1.2.1.22
   H2O + L-Lactaldehyde + NAD+ => 2 H+ + L-Lactate + NADH  (cytosol)

9. Arabinose-5-phosphate isomerase, EC 5.3.1.13
   D-Ribulose 5-phosphate <=> D-Arabinose 5-phosphate  (cytosol)

10. N-acetylglucosamine-6-phosphate deacetylase, EC 3.5.1.25
   N-Acetyl-D-glucosamine 6-phosphate + H2O => Acetate + D-Glucosamine 6-phosphate  (cytosol)
   Genes: WP_061962854.1

11. Glucosamine-6-phosphate deaminase, EC 3.5.99.6
   D-Glucosamine 6-phosphate + H2O => D-Fructose 6-phosphate + Ammonium  (cytosol)
   Genes: WP_061962855.1

12. D-fructose 6-phosphate phosphatase
   D-Fructose 6-phosphate + H2O => D-Fructose + Phosphate  (cytosol)
   Genes: WP_061964780.1

13. Hexokinase (D-fructose:ATP), EC 2.7.1.4
   ATP + D-Fructose => ADP + D-Fructose 6-phosphate + H+  (cytosol)
   Genes: WP_061963827.1 or WP_084626554.1

14. Mannose-6-phosphate isomerase, EC 5.3.1.8
   D-Mannose 6-phosphate <=> D-Fructose 6-phosphate  (cytosol)
   Genes: WP_061963937.1 or WP_084626478.1

15. Xylose isomerase, EC 5.3.1.5
   D-Glucose <=> D-Fructose  (cytosol)
   Genes: WP_061963372.1

16. Allantoate amidohydrolase, EC 3.5.3.9
   Allantoate + 2 H+ + 2 H2O => CO2 + 2 Ammonium + (-)-Ureidoglycolate  (cytosol)

17. L-arabinose isomerase, EC 5.3.1.4
   L-Arabinose <=> L-Ribulose  (cytosol)
   Genes: WP_061963724.1

18. L-ribulokinase (L-ribulose), EC 2.7.1.16
   ATP + L-Ribulose => ADP + H+ + L-Ribulose 5-phosphate  (cytosol)
   Genes: WP_061963720.1

19. L-ribulose-phosphate 4-epimerase, EC 5.1.3.4
   L-Ribulose 5-phosphate <=> D-Xylulose 5-phosphate  (cytosol)
   Genes: WP_061963722.1

20. Arginine deiminase, EC 3.5.3.6
   L-Arginine + H2O => L-Citrulline + Ammonium  (cytosol)
   Genes: WP_061964204.1 or WP_084626583.1

21. 3,5-cyclic-nucleotide phosphodiesterase
   H2O + Cyclic diguanosine monophosphate => H+ + 5-Phosphoguanylyl(3->5)guanosine  (cytosol)
   Genes: WP_061963332.1 or WP_061965134.1 or WP_061965283.1 or WP_061965287.1 or WP_061966018.1 or WP_084626669.1 or WP_084626678.1

22. Cytidine hydrolase, EC 3.2.2.8
   Cytidine + H2O => Cytosine + D-Ribose  (cytosol)

23. Ribokinase, EC 2.7.1.15
   ATP + D-Ribose => ADP + H+ + Alpha-D-Ribose 5-phosphate  (cytosol)
   Genes: WP_061965436.1 or WP_084626826.1

24. Ribose 5-phosphate phosphatase
   H2O + Alpha-D-Ribose 5-phosphate => Phosphate + D-Ribose  (cytosol)
   Genes: WP_061964780.1

25. Formyl-CoA Transferase, EC 2.8.3.16
   Formyl-CoA + Oxalate <=> Formate + Oxalyl-CoA  (cytosol)
   Genes: WP_061962738.1

26. Galactonate dehydratase, EC 4.2.1.6
   D-Galactonate => 2-Dehydro-3-deoxy-D-galactonate + H2O  (cytosol)
   Genes: WP_061963178.1

27. 2-dehydro-3-deoxygalactonokinase, EC 2.7.1.58
   2-Dehydro-3-deoxy-D-galactonate + ATP => 2-Dehydro-3-deoxy-D-galactonate 6-phosphate + ADP + H+  (cytosol)

28. A-galactosidase (melibiose), EC 3.2.1.22
   H2O + Melibiose => D-Galactose + D-Glucose  (cytosol)
   Genes: WP_061962891.1

29. Galactokinase, EC 2.7.1.6
   ATP + D-Galactose <=> ADP + Alpha-D-Galactose 1-phosphate + H+  (cytosol)
   Genes: WP_061963054.1 or WP_061963203.1

30. UDPglucose--hexose-1-phosphate uridylyltransferase, EC 2.7.7.12
   Alpha-D-Galactose 1-phosphate + UDPglucose <=> D-Glucose 1-phosphate + UDPgalactose  (cytosol)

31. Phosphoglucomutase, EC 5.4.2.5
   D-Glucose 1-phosphate <=> D-Glucose 6-phosphate  (cytosol)
   Genes: WP_061963137.1 or WP_061966071.1

32. UDPglucose 4-epimerase, EC 5.1.3.2
   UDPglucose <=> UDPgalactose  (cytosol)
   Genes: WP_061963055.1 or WP_061963145.1 or WP_061964730.1

33. Gluconokinase, EC 2.7.1.12
   ATP + D-Gluconate => 6-Phospho-D-gluconate + ADP + H+  (cytosol)
   Genes: WP_061962825.1

34. Glucuronate isomerase (D-glucuronate), EC 5.3.1.12
   D-Glucuronate <=> D-Fructuronate  (cytosol)

35. Mannonate oxidoreductase, EC 1.1.1.57
   D-Mannonate + NAD+ <=> D-Fructuronate + H+ + NADH  (cytosol)
   Genes: WP_061963213.1

36. Ketoinositol reductase
   Myo-Inositol + NADP+ <=> H+ + NADPH + 2-Inosose  (cytosol)
   Genes: WP_061962963.1 or WP_061964698.1

37. B-galactosidase, EC 3.2.1.23
   H2O + Lactose => D-Galactose + D-Glucose  (cytosol)
   Genes: WP_061962685.1 or WP_061964760.1 or WP_084626805.1

38. B-galactosidase, EC 3.2.1.23
   H2O + Lactose => D-Galactose + D-Glucose  (periplasm)
   Genes: WP_084626805.1

39. D-mannonate hydrolyase, EC 4.2.1.8
   D-Mannonate => 2-Dehydro-3-deoxy-D-gluconate + H2O  (cytosol)
   Genes: WP_061963151.1

40. 2-dehydro-3-deoxygluconokinase, EC 2.7.1.45
   2-Dehydro-3-deoxy-D-gluconate + ATP => 2-Dehydro-3-deoxy-D-gluconate 6-phosphate + ADP + H+  (cytosol)

41. 2-Oxobutanoate formate lyase, EC 2.3.1.54
   2-Oxobutanoate + CoA => Formate + Propanoyl-CoA  (cytosol)
   Genes: WP_061964002.1 or (WP_061964002.1 and WP_061964004.1)

42. Phosphate acetyltransferase, EC 2.3.1.8
   Phosphate + Propanoyl-CoA => CoA + Propanoyl phosphate  (cytosol)

43. Propionate kinase, EC 2.7.2.15
   ADP + Propanoyl phosphate <=> ATP + Propionate (n-C3:0)  (cytosol)
   Genes: WP_061963660.1

44. Phosphofructokinase, EC 2.7.1.56
   ATP + D-Tagatose 6-phosphate => ADP + H+ + D-Tagatose 1,6-biphosphate  (cytosol)

45. Phosphomannomutase, EC 5.4.2.8
   D-Mannose 1-phosphate <=> D-Mannose 6-phosphate  (cytosol)
   Genes: WP_061962795.1 or WP_061963610.1 or WP_061963962.1

46. Mannose 6-phosphate phosphatase
   H2O + D-Mannose 6-phosphate => D-Mannose + Phosphate  (cytosol)
   Genes: WP_061964780.1 or WP_061966156.1

47. Hexokinase (D-mannose:ATP), EC 2.7.1.7
   ATP + D-Mannose => ADP + H+ + D-Mannose 6-phosphate  (cytosol)
   Genes: WP_084626554.1

48. Phosphopentomutase 2 (deoxyribose), EC 5.4.2.7
   2-Deoxy-D-ribose 1-phosphate <=> 2-Deoxy-D-ribose 5-phosphate  (cytosol)

49. Deoxyribose-phosphate aldolase, EC 4.1.2.4
   2-Deoxy-D-ribose 5-phosphate => Acetaldehyde + Glyceraldehyde 3-phosphate  (cytosol)
   Genes: WP_061963956.1

50. L-rhamnose isomerase, EC 5.3.1.14
   L-Rhamnose <=> L-Rhamnulose  (cytosol)
   Genes: WP_061962752.1

51. Rhamnulokinase, EC 2.7.1.5
   ATP + L-Rhamnulose => ADP + H+ + L-Rhamnulose 1-phosphate  (cytosol)
   Genes: WP_061962754.1

52. Sucrose hydrolyzing enzyme, EC 3.2.1.48
   H2O + Sucrose => D-Fructose + D-Glucose  (cytosol)

53. Xylose isomerase, EC 5.3.1.5
   D-Xylose <=> D-Xylulose  (cytosol)
   Genes: WP_061963372.1

54. Xylulokinase, EC 2.7.1.17
   ATP + D-Xylulose => ADP + H+ + D-Xylulose 5-phosphate  (cytosol)
   Genes: WP_061963216.1 or WP_061963371.1

55. Amylomaltase (maltotriose), EC 2.4.1.25
   Maltose + Maltotriose => D-Glucose + Maltotetraose  (cytosol)
   Genes: WP_084626617.1

56. Amylomaltase (maltotetraose), EC 2.4.1.25
   Maltose + Maltotetraose => D-Glucose + Maltopentaose  (cytosol)
   Genes: WP_084626617.1

57. Amylomaltase (maltopentaose), EC 2.4.1.25
   Maltose + Maltopentaose => D-Glucose + Maltohexaose  (cytosol)
   Genes: WP_084626617.1

58. Amylomaltase (maltohexaose), EC 2.4.1.25
   Maltose + Maltohexaose => D-Glucose + Maltoheptaose  (cytosol)
   Genes: WP_084626617.1

59. Maltooligosyltrehalose synthase (maltoheptaose)
   Maltoheptaose => Maltopentaosyltrehalose  (cytosol)

60. Maltooligosyltrehalose trehalohydrolase (maltopentaosyltrehalose)
   H2O + Maltopentaosyltrehalose => Maltopentaose + Trehalose  (cytosol)
   Genes: WP_061965605.1

61. Maltooligosyltrehalose synthase (maltopentaose)
   Maltopentaose => Maltotriosyltrehalose  (cytosol)

62. Maltooligosyltrehalose trehalohydrolase (maltotriosyltrehalose)
   H2O + Maltotriosyltrehalose => Maltotriose + Trehalose  (cytosol)
   Genes: WP_061965605.1

63. Maltose trehalose isomerase, EC 5.4.99.16
   Trehalose <=> Maltose  (cytosol)
   Genes: WP_061962688.1

64. Maltooligosyltrehalose synthase (maltohexaose)
   Maltohexaose => Maltotetraosyltrehalose  (cytosol)

65. Maltooligosyltrehalose trehalohydrolase (maltotetraosyltrehalose)
   H2O + Maltotetraosyltrehalose => Maltotetraose + Trehalose  (cytosol)
   Genes: WP_061965605.1

66. Maltooligosyltrehalose synthase (maltotetraose)
   Maltotetraose => Maltosyltrehalose  (cytosol)

67. Maltooligosyltrehalose trehalohydrolase (maltosyltrehalose)
   H2O + Maltosyltrehalose => Maltose + Trehalose  (cytosol)
   Genes: WP_061965605.1

68. Glycerol-3-phosphatase, EC 3.1.3.21
   Glycerol 3-phosphate + H2O => Glycerol + Phosphate  (cytosol)
   Genes: WP_061964780.1

69. Glycerol kinase, EC 2.7.1.30
   ATP + Glycerol => ADP + Glycerol 3-phosphate + H+  (cytosol)
   Genes: WP_061963242.1

Subsystem: Alternate Carbon Metabolism